# Virion - Hepatitis viruses - Drosophila grimshawi
KEGG pathway dgr03272
Organism: Drosophila grimshawi (Eukaryotes > Animals > Insects > Diptera)
Genes are placed on KEGG's reference pathway by orthology. The organism may not use every step.
Class: Genetic Information Processing > Information processing in viruses

[Genes]
* Egfr (6560193): epidermal growth factor receptor [K04361; EC 2.7.10.1]
* 6569981: CD81 antigen [K06508]
* Lamp1 (6566547): lysosome-associated membrane glycoprotein 1 [K06528]
* ome (6557447): venom dipeptidyl peptidase 4 isoform X1 [K01278; EC 3.4.14.5]
* 6561850: venom dipeptidyl peptidase 4 [K01278; EC 3.4.14.5]
* ALiX (6568072): programmed cell death 6-interacting protein [K12200]
* Ist1 (6557551): IST1 homolog isoform X1 [K19476]
* Chmp1 (6558060): charged multivesicular body protein 1b [K12197]
* shrb (6561259): charged multivesicular body protein 4b [K12194]
* 6557742: charged multivesicular body protein 7 [K15053]
* Vps4 (116805553): vacuolar protein sorting-associated protein 4 [K12196]
* 6560582: 23 kDa integral membrane protein [K06497]
* 6560583: 23 kDa integral membrane protein [K06497]
* 6560783: 23 kDa integral membrane protein [K06497]
* 6566390: CD63 antigen [K06497]
* 6566777: CD63 antigen [K06497]
* TSG101 (6558841): tumor susceptibility gene 101 protein [K12183]
